# RNA polymerase - Anneissia japonica (feather star)
KEGG pathway ajc03020
Organism: Anneissia japonica (feather star) (Eukaryotes > Animals > other Deuterostomes > Echinoderms)
Projected from a reference pathway through KEGG orthologs, so not all of it need apply to this organism.
Class: Genetic Information Processing > Transcription

Genes:
- 117124342: DNA-directed RNA polymerase II subunit RPB2 [K03010; EC 2.7.7.6]
- 117117610: DNA-directed RNA polymerase II subunit RPB1-like [K03006; EC 2.7.7.6]
- 117118139: DNA-directed RNA polymerase II subunit RPB3-like [K03011]
- 117121980: DNA-directed RNA polymerase II subunit RPB11-a isoform X1 [K03008]
- 117101773: DNA-directed RNA polymerase II subunit RPB4-like [K03012]
- 117101306: DNA-directed RNA polymerase II subunit RPB7 [K03015]
- 117110389: DNA-directed RNA polymerase II subunit RPB9-like [K03017]
- 117117721: DNA-directed RNA polymerase III subunit RPC2-like [K03021; EC 2.7.7.6]
- 117119421: DNA-directed RNA polymerase III subunit RPC1-like [K03018; EC 2.7.7.6]
- 117112817: DNA-directed RNA polymerases I and III subunit RPAC2-like [K03020]
- 117124418: DNA-directed RNA polymerases I and III subunit RPAC1-like [K03027]
- 117107417: DNA-directed RNA polymerases I and III subunit RPAC1-like [K03027]
- 117122537: DNA-directed RNA polymerase III subunit RPC3-like [K03023]
- 117119447: DNA-directed RNA polymerase III subunit RPC5-like [K14721]
- 117125015: DNA-directed RNA polymerase III subunit RPC6-like [K03025]
- 117112740: DNA-directed RNA polymerase III subunit RPC7-like [K03024]
- 117117775: DNA-directed RNA polymerase III subunit RPC8-like [K03022]
- 117115765: DNA-directed RNA polymerase III subunit RPC9-like isoform X1 [K25304]
- 117122028: DNA-directed RNA polymerase III subunit RPC10-like [K03019]
- 117112173: DNA-directed RNA polymerase I subunit RPA2-like [K03002; EC 2.7.7.6]
- 117104763: DNA-directed RNA polymerase I subunit RPA1-like [K02999; EC 2.7.7.6]
- 117113223: DNA-directed RNA polymerase I subunit RPA12-like [K03000]
- 117109949: DNA-directed RNA polymerases I, II, and III subunit RPABC1 [K03013]
- 117105349: DNA-directed RNA polymerases I, II, and III subunit RPABC2-like [K03014]
- 117118760: DNA-directed RNA polymerases I, II, and III subunit RPABC3-like [K03016]
- 117111871: DNA-directed RNA polymerases I, II, and III subunit RPABC5 [K03007]
